MapMan bin: Multi-process regulation > Rop-GTPase regulatory system > guanine nucleotide dissociation inhibitor (RopGDI)
Species: Lotus japonicus
Database: MapMan bin assignment (PLAZA 5.0)
Identifier: 27.4.4
Parent bin: Multi-process regulation > Rop-GTPase regulatory system

Genes assigned to this bin (8):
Lj1g0012272, Lj1g0026779, Lj2g0001523, Lj4g0007350, Lj4g0021199, Lj4g0023326, Lj6g0009204, LjContig00081g0003637
